Organism: Chara braunii
Source: MapMan bin assignment (PLAZA 5.0)

Genes assigned to this bin (1):
- CBR_g30873

MapMan bin: Protein modification > targeting peptide maturation > endomembrane system > site-1 protease (S1P)
Identifier: 18.11.1.2
Parent bin: Protein modification > targeting peptide maturation > endomembrane system
